D-alanine biosynthesis in Pseudomonas poae

Class: Amino-acid biosynthesis. Proteins placed by automatic annotation (unreviewed entries).

Sub-pathway: D-alanine from L-alanine
Step 1 of 1: alanine racemase (EC 5.1.1.1). Genes: alr (CQZ99_06875, A0A2S9EWU0)
  L-alanine = D-alanine [RHEA:20249]
